Organism: Ktedonosporobacter rubrisoli SCAWS-G2, genome GCF_004208415.1 (Chloroflexota); 21 of 21 orthologous groups of one pathway present.

- RpsA, Ribosomal protein S1 (COG0539): EPA93_RS34010 (WP_129891779.1, 459 aa), EPA93_RS40790 (WP_207229332.1, 507 aa)
- RpsB, Ribosomal protein S2 (COG0052): EPA93_RS21415 (WP_129894605.1, 289 aa)
- RpsC, Ribosomal protein S3 (COG0092): EPA93_RS30580 (WP_129891160.1, 356 aa)
- RpsD, Ribosomal protein S4 or related protein (COG0522): EPA93_RS30690 (WP_129891179.1, 208 aa)
- RpsE, Ribosomal protein S5 (COG0098): EPA93_RS30640 (WP_129891169.1, 232 aa)
- RpsF, Ribosomal protein S6 (COG0360): EPA93_RS30785 (WP_129891195.1, 184 aa)
- RpsG, Ribosomal protein S7 (COG0049): EPA93_RS30530 (WP_129891150.1, 156 aa)
- RpsH, Ribosomal protein S8 (COG0096): EPA93_RS30620 (WP_129891167.1, 131 aa)
- RpsI, Ribosomal protein S9 (COG0103): EPA93_RS30715 (WP_277988990.1, 132 aa)
- RpsJ, Ribosomal protein S10 (COG0051): EPA93_RS30545 (WP_129891153.1, 105 aa)
- RpsK, Ribosomal protein S11 (COG0100): EPA93_RS30685 (WP_129891178.1, 132 aa)
- RpsL, Ribosomal protein S12 (COG0048): EPA93_RS30525 (WP_129891149.1, 147 aa)
- RpsM, Ribosomal protein S13 (COG0099): EPA93_RS30680 (WP_129891177.1, 127 aa)
- RpsN, Ribosomal protein S14 (COG0199): EPA93_RS30615 (WP_129891166.1, 61 aa)
- RpsO, Ribosomal protein S15P/S13E (COG0184): EPA93_RS31860 (WP_129891384.1, 89 aa)
- RpsP, Ribosomal protein S16 (COG0228): EPA93_RS42620 (WP_129893387.1, 98 aa)
- RpsQ, Ribosomal protein S17 (COG0186): EPA93_RS30595 (WP_129891162.1, 128 aa)
- RpsR, Ribosomal protein S18 (COG0238): EPA93_RS30775 (WP_242527531.1, 70 aa)
- RpsS, Ribosomal protein S19 (COG0185): EPA93_RS30570 (WP_129891158.1, 95 aa)
- RpsT, Ribosomal protein S20 (COG0268): EPA93_RS25420 (WP_129890190.1, 88 aa)
- RpsU, Ribosomal protein S21 (COG0828): EPA93_RS01260 (WP_129885288.1, 61 aa), EPA93_RS20720 (WP_129889343.1, 60 aa), EPA93_RS31685 (WP_129891357.1, 61 aa)

Pathway or system: Ribosome 30S subunit.
